# O-Antigen repeat unit biosynthesis - Paenibacillus lutimineralis
KEGG pathway plut00542
Organism: Paenibacillus lutimineralis (Prokaryotes > Bacteria > Bacilli > Paenibacillus)
The steps and any description are KEGG's general ones. This genome's genes are matched to them by orthology.
Class: Metabolism > Glycan biosynthesis and metabolism

[Genes]
- EI981_26400: undecaprenyl/decaprenyl-phosphate alpha-N-acetylglucosaminyl 1-phosphate transferase [K02851; EC 2.7.8.33, 2.7.8.35]
